Pyruvate oxidation in Synechococcus elongatus PCC 7942 FACHB-805

Genome GCF_000012525.1 (Cyanobacteriota); 6 of 10 orthologous groups present.

- AcoB, Pyruvate/2-oxoglutarate/acetoin dehydrogenase complex, dehydrogenase (E1) component, beta subunit (COG0022; EC 1.2.4.1): SYNPCC7942_RS00725 (WP_011377464.1, 326 aa)
  N(6)-[(R)-lipoyl]-L-lysyl-[protein] + pyruvate + H(+) = N(6)-[(R)-S(8)-acetyldihydrolipoyl]-L-lysyl-[protein] + CO2
- AceF, Pyruvate/2-oxoglutarate dehydrogenase complex, dihydrolipoamide acyltransferase (E2) component (COG0508; EC 2.3.1.12): SYNPCC7942_RS05480 (WP_011377850.1, 431 aa)
  N(6)-[(R)-dihydrolipoyl]-L-lysyl-[protein] + acetyl-CoA = N(6)-[(R)-S(8)-acetyldihydrolipoyl]-L-lysyl-[protein] + CoA
- PorA, Pyruvate:ferredoxin oxidoreductase or related 2-oxoacid:ferredoxin oxidoreductase, alpha subunit (COG0674; EC 1.2.7.1): SYNPCC7942_RS12115 (WP_011378437.1, 1196 aa)
  2 oxidized [2Fe-2S]-[ferredoxin] + pyruvate + CoA = 2 reduced [2Fe-2S]-[ferredoxin] + acetyl-CoA + CO2 + H(+)
- PorB, Pyruvate:ferredoxin oxidoreductase or related 2-oxoacid:ferredoxin oxidoreductase, beta subunit (COG1013; EC 1.2.7.1): SYNPCC7942_RS12115 (WP_011378437.1, 1196 aa)
  2 oxidized [2Fe-2S]-[ferredoxin] + pyruvate + CoA = 2 reduced [2Fe-2S]-[ferredoxin] + acetyl-CoA + CO2 + H(+)
- PorG, Pyruvate:ferredoxin oxidoreductase or related 2-oxoacid:ferredoxin oxidoreductase, gamma subunit (COG1014; EC 1.2.7.1): SYNPCC7942_RS12115 (WP_011378437.1, 1196 aa)
  2 oxidized [2Fe-2S]-[ferredoxin] + pyruvate + CoA = 2 reduced [2Fe-2S]-[ferredoxin] + acetyl-CoA + CO2 + H(+)
- AcoA, TPP-dependent pyruvate or acetoin dehydrogenase subunit alpha (COG1071; EC 1.2.4.1): SYNPCC7942_RS09865 (WP_011244460.1, 342 aa)
  N(6)-[(R)-lipoyl]-L-lysyl-[protein] + pyruvate + H(+) = N(6)-[(R)-S(8)-acetyldihydrolipoyl]-L-lysyl-[protein] + CO2
Not found in this genome: PorD (COG1144), PflD (COG1882), AceE (COG2609), PDC1 (COG3961)
